Target: Skap2
Organism: Mus musculus (translated from human by orthology)
Identifier: Q3UND0
Protein name: Src kinase-associated phosphoprotein 2

Regulation collected from pathway and interaction resources:
1. Fyn (Tyrosine-protein kinase Fyn) acts on Skap2 [HINT, HPRD, NetworKIN, PhosphoPoint, SPIKE; PMID 12893833, 29568343, 32707033, 9837776, 17570479, 16713569]
2. Hck (Tyrosine-protein kinase HCK) acts on Skap2 [HPRD, NetworKIN, PhosphoPoint, SPIKE; PMID 9837776, 17570479, 16189514]
3. Lyn (Tyrosine-protein kinase Lyn) acts on Skap2 [HPRD, PhosphoPoint; PMID 9837776]
4. Tgfbr1 (TGF-beta receptor type-1) acts on Skap2 [HPRD, PhosphoPoint; PMID 15761153]
5. Ar (Androgen receptor) regulates transcription of Skap2 [HTRIdb; PMID 20610535]
6. E2f4 (Transcription factor E2F4) regulates transcription of Skap2 [HTRIdb; PMID 17531812]
7. Foxp3 (Forkhead box protein P3) regulates transcription of Skap2 [HTRIdb; PMID 20554955]
8. Phosphorylation at Tyr260 by Fyn [PhosphoSite]
9. Binding partners, no direction known: Fyb1 [HINT, HPRD, NetPath, SPIKE, Wang; PMID 29568343, 33961781, 9671755, 9755858]; Ptk2b [BioGRID, Lit-BM-17; PMID 12893833]; Skap2 [HINT, HPRD, NetPath; PMID 29568343, 9671755, 9755858]